Organism: Pragia fontium 24613, genome GCF_001026985.1 (Gammaproteobacteria); 10 of 12 orthologous groups of one pathway present.

- ArgA, N-acetylglutamate synthase (COG1246; EC 2.3.1.1): QQ39_RS00720 (WP_047779528.1, 302 aa), QQ39_RS14200 (WP_162488764.1, 442 aa)
- ArgB, N-acetylglutamate kinase (COG0548; EC 2.7.2.8): QQ39_RS14200 (WP_162488764.1, 442 aa), QQ39_RS16730 (WP_047782220.1, 257 aa)
- ArgC, N-acetyl-gamma-glutamylphosphate reductase (COG0002; EC 1.2.1.38): QQ39_RS16735 (WP_047782221.1, 334 aa)
- ArgD, Acetylornithine aminotransferase (COG4992; EC 2.6.1.11;EC 2.6.1.17): QQ39_RS01495 (WP_047779668.1, 407 aa)
- ArgE, Acetylornithine deacetylase (COG0624; EC 3.5.1.16): QQ39_RS01910 (WP_047779735.1, 394 aa), QQ39_RS03155 (WP_047779947.1, 415 aa), QQ39_RS05450 (WP_047780338.1, 370 aa), QQ39_RS08070 (WP_047780784.1, 413 aa), QQ39_RS10735 (WP_047781235.1, 410 aa), QQ39_RS11975 (WP_047781444.1, 475 aa), QQ39_RS12420 (WP_047781519.1, 411 aa), QQ39_RS12880 (WP_047781587.1, 374 aa), QQ39_RS13260 (WP_047781645.1, 378 aa), QQ39_RS16740 (WP_047782222.1, 384 aa)
- CarA, Carbamoylphosphate synthase small subunit (COG0505; EC 6.3.5.5): QQ39_RS04020 (WP_047780085.1, 382 aa)
- CarB, Carbamoylphosphate synthase large subunit (COG0458; EC 6.3.5.5): QQ39_RS04025 (WP_047780086.1, 1073 aa)
- ArgF, Ornithine carbamoyltransferase (COG0078; EC 2.1.3.3): QQ39_RS03615 (WP_047780018.1, 335 aa)
- ArgG, Argininosuccinate synthase (COG0137; EC 6.3.4.5): QQ39_RS16725 (WP_047782219.1, 405 aa)
- ArgH, Argininosuccinate lyase (COG0165; EC 4.3.2.1): QQ39_RS16720 (WP_047782218.1, 458 aa)
Not found in this genome: ArgJ (COG1364), ArgD (COG0160)

Pathway or system: Arginine biosynthesis.
